Phosphatidylethanolamine biosynthesis in Mohoua ochrocephala

Class: Phospholipid metabolism. Proteins placed by automatic annotation (unreviewed entries).

Other members. Genes: Pisd (MOHOCH_R12937, A0A7K7XHE2), Pcyt2 (MOHOCH_R13163, A0A7K7XI86)
